L-tryptophan degradation via pyruvate pathway in Desulfosporosinus orientis DSM 765

Class: Amino-acid degradation. Proteins placed by automatic annotation (unreviewed entries).

Sub-pathway: indole and pyruvate from L-tryptophan
Step 1 of 1: tryptophanase (EC 4.1.99.1). Genes: tnaA (Desor_2544, G7WGM1)
  L-tryptophan + H2O = indole + pyruvate + NH4(+) [RHEA:19553]
